# RNA biosynthesis > RNA polymerase II-dependent transcription > transcription initiation > TFIIf basal transcription factor heterodimer

Organism: Triticum dicoccoides
Source: MapMan bin assignment (PLAZA 5.0)

RNA biosynthesis > RNA polymerase II-dependent transcription > transcription initiation > TFIIf basal transcription factor heterodimer > subunit alpha (4):
RAP74, TRIDC1BG024930, TRIDC4AG011170, TRIDC4BG039340

RNA biosynthesis > RNA polymerase II-dependent transcription > transcription initiation > TFIIf basal transcription factor heterodimer > subunit beta (4):
- TRIDC1AG048610
- LOC119348930 (general transcription factor IIF subunit 2-like)
- TRIDC3BG051310
- TRIDC3AG045290

Identifier: 15.3.3.4
Parent bin: RNA biosynthesis > RNA polymerase II-dependent transcription > transcription initiation
Child terms with annotated genes: RNA biosynthesis > RNA polymerase II-dependent transcription > transcription initiation > TFIIf basal transcription factor heterodimer > subunit alpha (4); RNA biosynthesis > RNA polymerase II-dependent transcription > transcription initiation > TFIIf basal transcription factor heterodimer > subunit beta (4)
